# Cell division > cytokinesis > phragmoplast microtubule organization > protein kinase (RUK)

Organism: Arabidopsis thaliana
Source: MapMan bin assignment (MapMan store resource 532)

Genes assigned to this bin (1):
- AT5G18700 (kinase family with ARM repeat domain-containing protein)

Identifier: 13.4.3.3
Parent bin: Cell division > cytokinesis > phragmoplast microtubule organization
